Glutathione metabolism - Fusobacterium mortiferum
KEGG pathway fmo00480
Organism: Fusobacterium mortiferum (Prokaryotes > Bacteria > Fusobacteriota > Fusobacterium)
Projected from a reference pathway through KEGG orthologs, so not all of it need apply to this organism.
Class: Metabolism > Metabolism of other amino acids

Reactions
- Cys-Gly => Glycine + L-Cysteine. Cys-Gly + H2O <=> L-Cysteine + Glycine (R00899, EC 3.4.11.1, 3.4.13.-). Catalysed by leucyl aminopeptidase: C4N19_07690; dipeptidase D: C4N19_12910.
- R-S-Cysteinylglycine => S-Substituted L-cysteine + Glycine. R-S-Cysteinylglycine + H2O <=> S-Substituted L-cysteine + Glycine (R04951, EC 3.4.11.1, 3.4.13.-). Catalysed by leucyl aminopeptidase: C4N19_07690; dipeptidase D: C4N19_12910.
